Arginine and proline metabolism - Cicer arietinum (chickpea)
KEGG pathway cam00330
Organism: Cicer arietinum (chickpea) (Eukaryotes > Plants > Eudicots > Pea family)
Genes are placed on KEGG's reference pathway by orthology. The organism may not use every step.
Class: Metabolism > Amino acid metabolism

## Proline metabolism (module M00972, complete in this genome)
Step 1: L-Ornithine <=> L-Glutamate 5-semialdehyde. L-Ornithine + 2-Oxoglutarate <=> L-Glutamate 5-semialdehyde + L-Glutamate (R00667, EC 2.6.1.13). Catalysed by ornithine--oxo-acid transaminase: 101505244.
Step 2: L-Glutamate 5-semialdehyde <=> (S)-1-Pyrroline-5-carboxylate. L-Glutamate 5-semialdehyde <=> (S)-1-Pyrroline-5-carboxylate + H2O (R03314). Non-enzymatic.
Step 3: (S)-1-Pyrroline-5-carboxylate <=> L-Proline. L-Proline + NAD+ <=> (S)-1-Pyrroline-5-carboxylate + NADH + H+ (R01248, EC 1.5.1.2). Catalysed by pyrroline-5-carboxylate reductase: 101508633. Alternatively: L-Proline + NADP+ <=> (S)-1-Pyrroline-5-carboxylate + NADPH + H+ (R01251, EC 1.5.1.2). Catalysed by pyrroline-5-carboxylate reductase: 101508633.
Step 4: L-Proline => (S)-1-Pyrroline-5-carboxylate. L-Proline + Quinone <=> (S)-1-Pyrroline-5-carboxylate + Hydroquinone (R01253, EC 1.5.5.2). Catalysed by proline dehydrogenase: 101492274, 101497224, 101498535.

## Proline biosynthesis, glutamate => proline (module M00015, complete in this genome)
Step 1: L-Glutamate => L-Glutamyl 5-phosphate. ATP + L-Glutamate <=> ADP + L-Glutamyl 5-phosphate (R00239, EC 2.7.2.11). Catalysed by delta-1-pyrroline-5-carboxylate synthetase: 101490622, 101499756, P5CS (101512568).
Step 2: L-Glutamyl 5-phosphate => L-Glutamate 5-semialdehyde. L-Glutamate 5-semialdehyde + Orthophosphate + NADP+ <=> L-Glutamyl 5-phosphate + NADPH + H+ (R03313, EC 1.2.1.41). Catalysed by delta-1-pyrroline-5-carboxylate synthetase: 101490622, 101499756, P5CS.
Step 3: L-Glutamate 5-semialdehyde <=> (S)-1-Pyrroline-5-carboxylate. L-Glutamate 5-semialdehyde <=> (S)-1-Pyrroline-5-carboxylate + H2O (R03314). Non-enzymatic.
Step 4: (S)-1-Pyrroline-5-carboxylate <=> L-Proline. Reaction R01251 (101508633), as in step 3 of module M00972.

## Polyamine biosynthesis, arginine => ornithine => putrescine (module M00134, complete in this genome)
Step 1: L-Arginine => L-Ornithine. L-Arginine + H2O <=> L-Ornithine + Urea (R00551, EC 3.5.3.1). Catalysed by arginase: 101497220.
Step 2: L-Ornithine => Putrescine. L-Ornithine <=> Putrescine + CO2 (R00670, EC 4.1.1.17). Catalysed by ornithine decarboxylase: 101494284.

## Polyamine biosynthesis, arginine => agmatine => putrescine => spermidine (module M00133, partly present)
Step 1: L-Arginine => Agmatine. L-Arginine <=> Agmatine + CO2 (R00566, EC 4.1.1.19). Catalysed by arginine decarboxylase: 101497888.
Step 2: Agmatine => Putrescine. Reaction R01157. No gene is listed for this step.
Step 3: New starting compound: S-Adenosyl-L-methionine => S-Adenosylmethioninamine. S-Adenosyl-L-methionine + H+ <=> S-Adenosylmethioninamine + CO2 (R00178, EC 4.1.1.50). Catalysed by S-adenosylmethionine decarboxylase: 101491737, 101508792, 101515156, 140918584.
Step 4: S-Adenosylmethioninamine + Putrescine => Spermidine. S-Adenosylmethioninamine + Putrescine <=> 5'-Methylthioadenosine + Spermidine (R01920, EC 2.5.1.16). Catalysed by spermidine synthase: 101492874, 101493259, 101503750, 101504748, 101506868.

## Further reactions
N4-Acetylaminobutanal => 4-Acetamidobutanoate. N4-Acetylaminobutanal + NAD+ + H2O <=> 4-Acetamidobutanoate + NADH + H+ (R05050, EC 1.2.1.3). Catalysed by aldehyde dehydrogenase (NAD+): 101490532, 101491914, 101492709, 101497113, 101505038, 101510937, 101511680, 101511819, 101515558; aldehyde dehydrogenase family 7 member A1: 101513733.
L-Glutamate 5-semialdehyde => L-Glutamate. L-Glutamate 5-semialdehyde + NADP+ + H2O <=> L-Glutamate + NADPH + H+ (R13148, EC 1.2.1.88). Catalysed by 1-pyrroline-5-carboxylate dehydrogenase: 101490107.
L-Arginine => N(omega)-Hydroxyarginine. L-Arginine + Oxygen + NADPH + H+ <=> N(omega)-Hydroxyarginine + NADP+ + H2O (R00558, EC 1.14.13.39). Catalysed by nitric oxide-associated protein 1, plant: 101502582.
N(omega)-Hydroxyarginine => Nitric oxide. NADPH + 2 N(omega)-Hydroxyarginine + 2 Oxygen + H+ <=> NADP+ + 2 Nitric oxide + 2 L-Citrulline + 2 H2O (R00111, EC 1.14.13.39). Catalysed by nitric oxide-associated protein 1, plant: 101502582.
4-Guanidinobutanamide => 4-Guanidinobutanoate. 4-Guanidinobutanamide + H2O <=> 4-Guanidinobutanoate + Ammonia (R03180, EC 3.5.1.4). Catalysed by amidase: 101501513, 101505532, 101505579.
Agmatine => N-Carbamoylputrescine. Agmatine + H2O <=> N-Carbamoylputrescine + Ammonia (R01416, EC 3.5.3.12). Catalysed by agmatine deiminase: 101501641, 101506298.
N-Carbamoylputrescine => Putrescine. N-Carbamoylputrescine + H2O <=> Putrescine + CO2 + Ammonia (R01152, EC 3.5.1.53). Catalysed by N-carbamoylputrescine amidase: 101503243.
4-Aminobutyraldehyde => 4-Aminobutanoate. 4-Aminobutyraldehyde + NADP+ + H2O <=> 4-Aminobutanoate + NADPH + H+ (R01986, EC 1.2.1.3). Catalysed by aldehyde dehydrogenase (NAD+): 101490532, 101491914, 101492709, 101497113, 101505038, 101510937, 101511680, 101511819, 101515558; aldehyde dehydrogenase family 7 member A1: 101513733.
4-Aminobutyraldehyde => 4-Aminobutanoate. 4-Aminobutyraldehyde + NAD+ + H2O <=> 4-Aminobutanoate + NADH + H+ (R02549, EC 1.2.1.3). Catalysed by aldehyde dehydrogenase (NAD+): 101490532, 101491914, 101492709, 101497113, 101505038, 101510937, 101511680, 101511819, 101515558; aldehyde dehydrogenase family 7 member A1: 101513733.
Spermidine => 4-Aminobutyraldehyde. Spermidine + Oxygen + H2O <=> 1,3-Diaminopropane + 4-Aminobutyraldehyde + Hydrogen peroxide (R01914, EC 1.5.3.14). Catalysed by polyamine oxidase: 101499173.
Spermine => Spermidine. Spermine + Oxygen + H2O <=> Spermidine + 3-Aminopropanal + Hydrogen peroxide (R09076, EC 1.5.3.16, 1.5.3.17). Catalysed by spermine oxidase: 101501004; polyamine oxidase: 101499173; polyamine oxidase: 101488772, 101489745, 101514322.
Spermidine => Putrescine. Spermidine + Oxygen + H2O <=> Putrescine + 3-Aminopropanal + Hydrogen peroxide (R09077, EC 1.5.3.17). Catalysed by polyamine oxidase: 101488772, 101489745, 101514322.
L-Glutamate 5-semialdehyde => L-Glutamate. L-Glutamate 5-semialdehyde + NAD+ + H2O <=> L-Glutamate + NADH + H+ (R00245, EC 1.2.1.88). Catalysed by 1-pyrroline-5-carboxylate dehydrogenase: 101490107.
(S)-1-Pyrroline-5-carboxylate => L-Glutamate. (S)-1-Pyrroline-5-carboxylate + NAD+ + 2 H2O <=> L-Glutamate + NADH + H+ (R00707, EC 1.2.1.88). Catalysed by 1-pyrroline-5-carboxylate dehydrogenase: 101490107.
L-Proline => Hydroxyproline. L-Proline + 2-Oxoglutarate + Oxygen <=> Hydroxyproline + Succinate + CO2 (R01252, EC 1.14.11.2). Catalysed by prolyl 4-hydroxylase: 101488382, 101496423, 101500815, 101501139, 101502651, 101503898, 101504842, 101505164, 101510244, 101511375, 101512678.
L-1-Pyrroline-3-hydroxy-5-carboxylate => Hydroxyproline. Hydroxyproline + NAD+ <=> L-1-Pyrroline-3-hydroxy-5-carboxylate + NADH + H+ (R03291, EC 1.5.1.2). Catalysed by pyrroline-5-carboxylate reductase: 101508633.
L-1-Pyrroline-3-hydroxy-5-carboxylate => Hydroxyproline. Hydroxyproline + NADP+ <=> L-1-Pyrroline-3-hydroxy-5-carboxylate + NADPH + H+ (R03293, EC 1.5.1.2). Catalysed by pyrroline-5-carboxylate reductase: 101508633.
L-4-Hydroxyglutamate semialdehyde => L-erythro-4-Hydroxyglutamate. L-erythro-4-Hydroxyglutamate + NADH + H+ <=> L-4-Hydroxyglutamate semialdehyde + NAD+ + H2O (R05051, EC 1.2.1.88). Catalysed by 1-pyrroline-5-carboxylate dehydrogenase: 101490107.
L-erythro-4-Hydroxyglutamate => (4R)-4-Hydroxy-2-oxoglutarate. L-erythro-4-Hydroxyglutamate + 2-Oxoglutarate <=> (4R)-4-Hydroxy-2-oxoglutarate + L-Glutamate (R05052, EC 2.6.1.1). Catalysed by aspartate aminotransferase, chloroplastic: 101497409; aspartate aminotransferase, cytoplasmic: 101506203; aspartate aminotransferase, mitochondrial: 101504941.
L-1-Pyrroline-3-hydroxy-5-carboxylate => L-erythro-4-Hydroxyglutamate. L-1-Pyrroline-3-hydroxy-5-carboxylate + NAD+ + 2 H2O <=> L-erythro-4-Hydroxyglutamate + NADH + H+ (R04444, EC 1.2.1.88). Catalysed by 1-pyrroline-5-carboxylate dehydrogenase: 101490107.
L-1-Pyrroline-3-hydroxy-5-carboxylate => L-erythro-4-Hydroxyglutamate. L-1-Pyrroline-3-hydroxy-5-carboxylate + NADP+ + 2 H2O <=> L-erythro-4-Hydroxyglutamate + NADPH + H+ (R04445, EC 1.2.1.88). Catalysed by 1-pyrroline-5-carboxylate dehydrogenase: 101490107.
Peptide => L-Proline. Peptide + H2O <=> L-Proline + Peptide (R00135, EC 3.4.11.5). Catalysed by proline iminopeptidase: 101508061.

## Modules complete in this genome
Polyamine biosynthesis, arginine => ornithine => putrescine (M00134)
Proline biosynthesis, glutamate => proline (M00015)
Proline degradation, proline => glutamate (M00970)
Proline metabolism (M00972)
